Target: Ldhal6b
Organism: Rattus norvegicus (translated from human by orthology)
Evidence: text mining, prediction, high-throughput screens or automatic expansion of pathway diagrams; not curated as such by hand
Identifier: A0A8I6AFT6

Text-mined or predicted regulation:
- Transcription factors without a cited paper, each regulates transcription of Ldhal6b: Egr1, Fos, Gata2 [PAZAR, DoRothEA confidence D]